AGORA2 Virgibacillus massiliensis Vm 5: Butanoate metabolism
Organism: Virgibacillus massiliensis Vm 5
7 reactions and 20 genes.

1. (R)-3-Hydroxybutanoate:NAD+ oxidoreductase (BDH), EC 1.1.1.30
   (R)-3-hydroxybutyrate + NAD+ <-> Acetoacetate + H+ + NADH  (cytosol)
   Genes: BN990_RS06565

2. Butyrate kinase, reversible (BUTKr), EC 2.7.2.7
   ATP + Butyrate <-> ADP + Butanoyl phosphate  (cytosol)
   Genes: BN990_RS09660

3. Hydroxymethylglutaryl-CoA lyase (HMGL), EC 4.1.3.4
   Hydroxymethylglutaryl-CoA -> Acetoacetate + Acetyl-CoA  (cytosol)
   Genes: BN990_RS04940 or BN990_RS05100

4. malate decarboxylating oxidoreductase (decarboxylating) (MALDDH), EC 1.1.1.83
   D-Malate + NAD+ -> CO2 + NADH + Pyruvate  (cytosol)
   Genes: BN990_RS12785 and BN990_RS12785

5. acetoacetyl-CoA reductase reversible (PHPB2i)
   Acetoacetyl-CoA + H+ + NADPH -> (S)-3-hydroxybutanoyl-CoA(4-) + NADP+  (cytosol)
   Genes: BN990_RS02595 or BN990_RS03635

6. acyl-CoA dehydrogenase (butanoyl-CoA) (ACOAD1), EC 1.3.8.1
   crotonoyl-CoA(4-) + H+ + NADH <-> Butanoyl-CoA + NAD+  (cytosol)
   Genes: BN990_RS06870 or BN990_RS13275 or BN990_RS21080 or BN990_RS03645 or BN990_RS20990 or BN990_RS02600 or BN990_RS13280 or BN990_RS04175 or BN990_RS04885 or BN990_RS05515 or BN990_RS02605 or BN990_RS04865

7. acyl-CoA dehydrogenase (butanoyl-CoA) (ACOAD1fi)
   Butanoyl-CoA + FAD -> crotonoyl-CoA(4-) + FADH2  (cytosol)
   Genes: BN990_RS10515

Genes: BN990_RS06870, BN990_RS13275, BN990_RS21080, BN990_RS03645, BN990_RS20990, BN990_RS02600, BN990_RS13280, BN990_RS04175, BN990_RS04885, BN990_RS05515, BN990_RS02605, BN990_RS04865, BN990_RS10515, BN990_RS06565, BN990_RS09660, BN990_RS04940, BN990_RS05100, BN990_RS12785, BN990_RS02595, BN990_RS03635